Limonene and pinene degradation in unclassified Sutterella (metagenomic species pangenome msp_0749)
Subsystem of Gut microbiome atlas model msp_0749, a genome-scale metabolic model of unclassified Sutterella (metagenomic species pangenome msp_0749). It holds 4 reactions.
The model file names no subsystems; reactions are grouped by the subsystem or pathway that their identifiers have in BiGG, VMH, KEGG or MetaCyc, so a group may be only a fragment of its pathway.

1. Aldehyde:NAD+ oxidoreductase, EC 1.2.1.3
   H2O + NAD + Perillaldehyde -> NADH + 2 H+ + Perillic acid  (cytosol)

2. cis-2-Methyl-5-isopropylhexa-2,5-dienoyl-CoA hydro-lyase, EC 4.2.1.17
   H2O + cis-2-Methyl-5-isopropylhexa-2,5-dienoyl-CoA <-> 3-Hydroxy-2,6-dimethyl-5-methylene-heptanoyl-CoA  (cytosol)

3. trans-2-Methyl-5-isopropylhexa-2,5-dienoyl-CoA hydro-lyase, EC 4.2.1.17
   H2O + trans-2-Methyl-5-isopropylhexa-2,5-dienoyl-CoA <-> 3-Hydroxy-2,6-dimethyl-5-methylene-heptanoyl-CoA  (cytosol)

4. 4-isopropenyl-7-methyloxepan-2-one lactonohydrolase, EC 3.1.1.83
   H2O + (4S,7R)-4-Isopropenyl-7-methyl-2-oxo-oxepanone -> (3S)-6-Hydroxy-3-isopropenyl-heptanoate  (cytosol)